Photorespiration (oxidative C2 cycle) in Amborella trichopoda

Organism: Amborella trichopoda. PlantSEED functional roles with their genes and reactions; genes were assigned by protein similarity to curated Arabidopsis enzymes.

Ribulose bisphosphate carboxylase large chain (EC 4.1.1.39)
  genes: evm_27.model.AmTr_v1.0_scaffold00081.63, evm_27.model.AmTr_v1.0_scaffold00606.2, evm_27.model.AmTr_v1.0_scaffold00334.4, evm_27.model.AmTr_v1.0_scaffold00012.115, evm_27.model.AmTr_v1.0_scaffold00001.548, evm_27.model.AmTr_v1.0_scaffold00025.372
  O2 + D-Ribulose 1,5-bisphosphate => 2 H+ + 3-Phosphoglycerate + 2-Phosphoglycolate
  H2O + CO2 + D-Ribulose 1,5-bisphosphate <=> 2 H+ + 2 3-Phosphoglycerate
Ribulose bisphosphate carboxylase small chain (EC 4.1.1.39)
  genes: evm_27.model.AmTr_v1.0_scaffold00054.12, evm_27.model.AmTr_v1.0_scaffold00079.19
  O2 + D-Ribulose 1,5-bisphosphate => 2 H+ + 3-Phosphoglycerate + 2-Phosphoglycolate
  H2O + CO2 + D-Ribulose 1,5-bisphosphate <=> 2 H+ + 2 3-Phosphoglycerate
D-glycerate 3-kinase (EC 2.7.1.31), plant type
  genes: evm_27.model.AmTr_v1.0_scaffold00122.28
  ATP + Glycerate <=> ADP + H+ + 3-Phosphoglycerate
Glutamate-glyoxylate aminotransferase (EC 2.6.1.4)
  genes: evm_27.model.AmTr_v1.0_scaffold00083.7
  2-Oxoglutarate + Glycine <=> L-Glutamate + Glyoxalate
L-alanine:glyoxylate aminotransferase (EC 2.6.1.44)
  genes: evm_27.model.AmTr_v1.0_scaffold00083.7, evm_27.model.AmTr_v1.0_scaffold00007.185, evm_27.model.AmTr_v1.0_scaffold00010.269, evm_27.model.AmTr_v1.0_scaffold00053.49
  2-Oxoglutarate + Glycine <=> L-Glutamate + Glyoxalate
  L-Alanine + Glyoxalate <=> Pyruvate + Glycine
Glycolate oxidase (EC 1.1.3.15)
  genes: evm_27.model.AmTr_v1.0_scaffold00007.375, evm_27.model.AmTr_v1.0_scaffold00092.151
  O2 + Glycolate => H2O2 + Glyoxalate
Serine--glyoxylate aminotransferase (EC 2.6.1.45)
  genes: evm_27.model.AmTr_v1.0_scaffold00053.49
  Glyoxalate + L-Serine <=> Glycine + Hydroxypyruvate
NADH-dependent hydroxypyruvate reductase (EC 1.1.1.29)
  genes: evm_27.model.AmTr_v1.0_scaffold00152.29
  NAD + Glycerate <=> NADH + H+ + Hydroxypyruvate
5,10-methenyltetrahydrofolate to 5-formyltetrahydrofolate hydrolase
  genes: evm_27.model.AmTr_v1.0_scaffold00046.151, evm_27.model.AmTr_v1.0_scaffold00070.125, evm_27.model.AmTr_v1.0_scaffold00013.279, evm_27.model.AmTr_v1.0_scaffold00050.66
  H2O + 5-10-Methenyltetrahydrofolate <=> H+ + 5-Formyltetrahydrofolate
Phosphoglycolate phosphatase (EC 3.1.3.18)
  genes: evm_27.model.AmTr_v1.0_scaffold00061.217, evm_27.model.AmTr_v1.0_scaffold00066.32
  H2O + 2-Phosphoglycolate => Phosphate + Glycolate
Serine hydroxymethyltransferase (EC 2.1.2.1)
  genes: evm_27.model.AmTr_v1.0_scaffold00046.151, evm_27.model.AmTr_v1.0_scaffold00070.125, evm_27.model.AmTr_v1.0_scaffold00013.279, evm_27.model.AmTr_v1.0_scaffold00050.66
  H2O + Glycine + 5-10-Methylenetetrahydrofolate <=> L-Serine + Tetrahydrofolate
Aminomethyltransferase (glycine cleavage system T protein) (EC 2.1.2.10)
  genes: evm_27.model.AmTr_v1.0_scaffold00037.152
  NAD + Glycine + Tetrahydrofolate <=> NADH + CO2 + NH3 + 5-10-Methylenetetrahydrofolate
Dihydrolipoamide dehydrogenase of glycine cleavage system, L protein (EC 1.8.1.4)
  genes: evm_27.model.AmTr_v1.0_scaffold00064.49, evm_27.model.AmTr_v1.0_scaffold00014.114
  NAD + Glycine + Tetrahydrofolate <=> NADH + CO2 + NH3 + 5-10-Methylenetetrahydrofolate
Glycine cleavage system H protein
  genes: evm_27.model.AmTr_v1.0_scaffold00149.34, evm_27.model.AmTr_v1.0_scaffold00032.194
  NAD + Glycine + Tetrahydrofolate <=> NADH + CO2 + NH3 + 5-10-Methylenetetrahydrofolate
Glycine dehydrogenase [decarboxylating] (glycine cleavage system P protein) (EC 1.4.4.2)
  genes: evm_27.model.AmTr_v1.0_scaffold00064.36
  NAD + Glycine + Tetrahydrofolate <=> NADH + CO2 + NH3 + 5-10-Methylenetetrahydrofolate

Class: Central Carbon

MetaCyc pathways covered: photorespiration